3-dehydroquinate biosynthesis II (archaea) in Chlorella ohadii
Subsystem of Chlorella Ohadii GEM (fayazsoleymani/c_ohadii_GEM), a genome-scale metabolic model of Chlorella ohadii. It holds 3 reactions and 6 genes.
The model file names no subsystems; reactions are grouped by the subsystem or pathway that their identifiers have in BiGG, VMH, KEGG or MetaCyc, so a group may be only a fragment of its pathway.

- 2-amino-3,7-dideoxy-D-threo-hept-6-ulosonate [cytoplasm] + NAD+ [cytoplasm] + H2O [cytoplasm] + 4.11537e-05 prot_KAI7844557.1 [0] -> ammonium [cytoplasm] + 3-dehydroquinate [cytoplasm] + NADH [cytoplasm] + H+ [cytoplasm]. dehydroquinate synthase (EC 1.4.1.24), encoded by KAI7843145.1. KEGG R08569.
- ATP [mitochondrion] + L-aspartate [mitochondrion] -> pmet_ASPARTATEKIN-RXN [0]. aspartokinase;aspartate kinase I;aspartate kinase II;aspartate kinase III_mitochondrion (EC 2.7.2.4), encoded by KAI7836463.1 and KAI7842465.1 and KAI7842466.1 and KAI7846055.1. KEGG R00480.
- H+ + NADPH + L-aspartyl-4-phosphate -> phosphate + NADP+ + L-aspartate 4-semialdehyde in the mitochondrion. aspartate-semialdehyde dehydrogenase;aspartate semialdehyde dehydrogenase;aspartate-beta-semialdehyde dehydrogenase (EC 1.2.1.11), encoded by KAI7841084.1. KEGG R02291.

Genes: KAI7843145.1, KAI7836463.1, KAI7842465.1, KAI7842466.1, KAI7846055.1, KAI7841084.1